Pathway: One carbon pool by folate - Aeromonas jandaei
KEGG pathway ajd00670
Organism: Aeromonas jandaei (Prokaryotes > Bacteria > other Gammaproteobacteria > Aeromonas)
Genes are placed on KEGG's reference pathway by orthology. The organism may not use every step.
Only part of this genome's gene assignments is listed here.
Class: Metabolism > Metabolism of cofactors and vitamins

## C1-unit interconversion, prokaryotes (module M00140, complete in this genome)
1. Tetrahydrofolate <=> 5,10-Methylenetetrahydrofolate. 5,10-Methylenetetrahydrofolate + Glycine + H2O <=> Tetrahydrofolate + L-Serine (R00945, EC 2.1.2.1). Catalysed by glycine hydroxymethyltransferase: I6H43_06020.
2. 5,10-Methylenetetrahydrofolate <=> 5,10-Methenyltetrahydrofolate. 5,10-Methylenetetrahydrofolate + NADP+ <=> 5,10-Methenyltetrahydrofolate + NADPH (R01220, EC 1.5.1.5). Catalysed by methylenetetrahydrofolate dehydrogenase (NADP+) / methenyltetrahydrofolate cyclohydrolase: folD (I6H43_19975).
3. 5,10-Methenyltetrahydrofolate <=> 10-Formyltetrahydrofolate. 5,10-Methenyltetrahydrofolate + H2O <=> 10-Formyltetrahydrofolate + H+ (R01655, EC 3.5.4.9). Catalysed by methylenetetrahydrofolate dehydrogenase (NADP+) / methenyltetrahydrofolate cyclohydrolase: folD.
4. 10-Formyltetrahydrofolate <=> Tetrahydrofolate. Tetrahydrofolate + Formate + ATP <=> ADP + Orthophosphate + 10-Formyltetrahydrofolate (R00943, EC 6.3.4.3). Catalysed by formate--tetrahydrofolate ligase: I6H43_18030.

## Methionine degradation (module M00035, partly present)
1. L-Methionine => S-Adenosyl-L-methionine. Orthophosphate + Diphosphate + S-Adenosyl-L-methionine <=> ATP + L-Methionine + H2O (R00177, EC 2.5.1.6). Catalysed by S-adenosylmethionine synthetase: I6H43_05170.
2. S-Adenosyl-L-methionine => S-Adenosyl-L-homocysteine. S-Adenosyl-L-methionine + DNA cytosine <=> S-Adenosyl-L-homocysteine + 5-Methylcytosine in DNA (R04858, EC 2.1.1.37). Catalysed by DNA (cytosine-5)-methyltransferase 1: I6H43_11130, I6H43_17590, I6H43_17595.
3. S-Adenosyl-L-homocysteine => L-Homocysteine. S-Adenosyl-L-homocysteine + H2O <=> Adenosine + L-Homocysteine (R00192, EC 3.13.2.1). Catalysed by adenosylhomocysteinase: I6H43_18055.
4. L-Serine + L-Homocysteine => L-Cystathionine. Reaction R01290.

## Further reactions
5-Methyltetrahydrofolate <=> Tetrahydrofolate. 5-Methyltetrahydrofolate + L-Homocysteine <=> Tetrahydrofolate + L-Methionine (R00946, EC 2.1.1.13). Catalysed by 5-methyltetrahydrofolate--homocysteine methyltransferase: metH (I6H43_08510).
Tetrahydrofolate <=> 5,10-Methylenetetrahydrofolate. [Protein]-S8-aminomethyldihydrolipoyllysine + Tetrahydrofolate <=> Dihydrolipoylprotein + 5,10-Methylenetetrahydrofolate + Ammonia (R04125, EC 2.1.2.10). Catalysed by glycine cleavage system T protein (aminomethyltransferase): gcvT (I6H43_02300).
5,10-Methylenetetrahydrofolate <=> Dihydrofolate. dUMP + 5,10-Methylenetetrahydrofolate <=> Dihydrofolate + dTMP (R02101, EC 2.1.1.45). Catalysed by thymidylate synthase: thyA (I6H43_07585).
Dihydrofolate <=> Tetrahydrofolate. Tetrahydrofolate + NAD+ <=> Dihydrofolate + NADH + H+ (R00936, EC 1.5.1.3). Catalysed by dihydrofolate reductase: folA (I6H43_15635); dihydromonapterin reductase / dihydrofolate reductase: I6H43_09455.
Dihydrofolate <=> Tetrahydrofolate. Tetrahydrofolate + NADP+ <=> Dihydrofolate + NADPH + H+ (R00939, EC 1.5.1.3). Catalysed by dihydrofolate reductase: folA; dihydromonapterin reductase / dihydrofolate reductase: I6H43_09455.
5,10-Methylenetetrahydrofolate => 5-Methyltetrahydrofolate. 5-Methyltetrahydrofolate + NAD+ <=> 5,10-Methylenetetrahydrofolate + NADH + H+ (R07168, EC 1.5.1.54). Catalysed by methylenetetrahydrofolate reductase (NADH): metF (I6H43_08230).
5,10-Methenyltetrahydrofolate => Folinic acid. Folinic acid <=> 5,10-Methenyltetrahydrofolate + H2O (R02300, EC 2.1.2.10). Catalysed by glycine cleavage system T protein (aminomethyltransferase): gcvT.
Folinic acid => 5,10-Methenyltetrahydrofolate. ATP + Folinic acid + H+ <=> ADP + Orthophosphate + 5,10-Methenyltetrahydrofolate (R02301, EC 6.3.3.2). Catalysed by 5-formyltetrahydrofolate cyclo-ligase: I6H43_18780.
5,10-Methenyltetrahydrofolate => Tetrahydrofolate. 5'-Phosphoribosylglycinamide + 5,10-Methenyltetrahydrofolate + H2O <=> 5'-Phosphoribosyl-N-formylglycinamide + Tetrahydrofolate (R04326, EC 2.1.2.2). Catalysed by phosphoribosylglycinamide formyltransferase 1: purN (I6H43_02980).
10-Formyltetrahydrofolate => Tetrahydrofolate. 10-Formyltetrahydrofolate + H2O <=> Formate + Tetrahydrofolate (R00944, EC 3.5.1.10). Catalysed by formyltetrahydrofolate deformylase: purU (I6H43_18200).
10-Formyltetrahydrofolate <=> Tetrahydrofolate. 10-Formyltetrahydrofolate + 5'-Phosphoribosylglycinamide <=> Tetrahydrofolate + 5'-Phosphoribosyl-N-formylglycinamide (R04325, EC 2.1.2.2). Catalysed by phosphoribosylglycinamide formyltransferase 1: purN.
10-Formyltetrahydrofolate <=> Tetrahydrofolate. 10-Formyltetrahydrofolate + 1-(5'-Phosphoribosyl)-5-amino-4-imidazolecarboxamide <=> Tetrahydrofolate + 1-(5'-Phosphoribosyl)-5-formamido-4-imidazolecarboxamide (R04560, EC 2.1.2.3). Catalysed by phosphoribosylaminoimidazolecarboxamide formyltransferase / IMP cyclohydrolase: purH (I6H43_07205).
Folate => Tetrahydrofolate. Tetrahydrofolate + 2 NAD+ <=> Folate + 2 NADH + 2 H+ (R00937, EC 1.5.1.3). Catalysed by dihydrofolate reductase: folA.
Folate => Tetrahydrofolate. Tetrahydrofolate + 2 NADP+ <=> Folate + 2 NADPH + 2 H+ (R00940, EC 1.5.1.3). Catalysed by dihydrofolate reductase: folA.
Folate <=> Dihydrofolate. Dihydrofolate + NAD+ <=> Folate + NADH + H+ (R02235, EC 1.5.1.3). Catalysed by dihydrofolate reductase: folA.
Folate <=> Dihydrofolate. Dihydrofolate + NADP+ <=> Folate + NADPH + H+ (R02236, EC 1.5.1.3). Catalysed by dihydrofolate reductase: folA.

## Other genes on the map
gcvP (I6H43_02290): aminomethyl-transferring glycine dehydrogenase [K00281; EC 1.4.4.2]
lpdA (I6H43_12825): dihydrolipoyl dehydrogenase [K00382; EC 1.8.1.4]
gcvH (I6H43_02295): glycine cleavage system H protein [K02437]

## Modules complete in this genome
Tetrahydrofolate biosynthesis, GTP => THF (M00126)
C1-unit interconversion, prokaryotes (M00140)
Glycine cleavage system (M00621)
